Fructose and mannose metabolism in Erythrobacter gangjinensis CGMCC1 15024
Subsystem of EMBL GEMs Erythrobacter gangjinensis CGMCC1 15024, a genome-scale metabolic model of Erythrobacter gangjinensis CGMCC1 15024. It holds 3 reactions and 2 genes.
The model file names no subsystems; reactions are grouped by the subsystem or pathway that their identifiers have in BiGG, VMH, KEGG or MetaCyc, so a group may be only a fragment of its pathway.

reaction | equation | compartment | EC | gene rule | PMID
D Fructose 1 phosphate D glyceraldehyde 3 phosphate lyase | D-Fructose 1-phosphate <-> Dihydroxyacetone phosphate + D-Glyceraldehyde | cytosol | 4.1.2.13 | WP_047006656.1 | -
Mannose 1 phosphate guanylyltransferase | GTP + H+ + D-Mannose 1-phosphate -> GDP-D-mannose + Diphosphate | cytosol | 2.7.7.13 | WP_047005893.1 | -
D sorbitol dehydrogenase  D fructose producing | NAD+ + D-Sorbitol -> D-Fructose + H+ + NADH | cytosol | 1.1.1.15 | - | -

Genes: WP_047006656.1, WP_047005893.1